Organism: Cucumis sativus
Source: MapMan bin assignment (MapMan store resource 536)

Component (1):
csav3_1g040040

Component (1):
csav3_5g034170

MapMan bin: Cell division > meiotic recombination > DNA strand exchange > HOP2-MND1 presynaptic filament stabilization complex
Identifier: 13.3.4.5
Parent bin: Cell division > meiotic recombination > DNA strand exchange
Child terms with annotated genes: Cell division > meiotic recombination > DNA strand exchange > HOP2-MND1 presynaptic filament stabilization complex > component MND1 (1); Cell division > meiotic recombination > DNA strand exchange > HOP2-MND1 presynaptic filament stabilization complex > component HOP2 (1)
